A KEGG organism pathway
Organism: Treponema primitia (Prokaryotes > Bacteria > Spirochaetota > Treponema)
Derived from the reference map by orthology, which does not show that the pathway is active here.

[Reaction sequence 1 (genes listed for only part of it)]
(1) D-Glucose 1-phosphate => UDP-glucose. Reaction R00289. No gene is listed for this step.
(2) UDP-glucose => Amylose. Reaction R00292. No gene is listed for this step.
(3) From the substrate of step 1: D-Glucose 1-phosphate => ADP-glucose. ATP + D-Glucose 1-phosphate <=> Diphosphate + ADP-glucose (R00948, EC 2.7.7.27). Catalysed by glucose-1-phosphate adenylyltransferase: glgC (TREPR_1833).
(4) ADP-glucose => Amylose. ADP-glucose + Amylose <=> ADP + Amylose (R02421, EC 2.4.1.21). Catalysed by starch synthase: TREPR_2124.
(5) Amylose <=> Starch (R02110, EC 2.4.1.18). Catalysed by 1,4-alpha-glucan branching enzyme: TREPR_1577.

[Reaction sequence 2]
(1) Starch => D-Glucose 1-phosphate. Starch + Orthophosphate <=> Amylose + D-Glucose 1-phosphate (R02111, EC 2.4.1.1). Catalysed by glycogen phosphorylase: malP (TREPR_2775); 4-alpha-glucanotransferase: TREPR_0240, malQ (TREPR_0223); 4-alpha-glucanotransferase: TREPR_1751.
(2) D-Glucose 1-phosphate <=> D-Glucose 6-phosphate (R08639, EC 5.4.2.2). Catalysed by phosphoglucomutase: TREPR_1681, TREPR_2725.

[Further reactions]
- Starch => Maltodextrin. Starch + n H2O <=> (n+1) Maltodextrin (R11261, EC 3.2.1.68). Catalysed by isoamylase: glgX (TREPR_0838).
- D-Glucose 1-phosphate => CDP-glucose. CTP + D-Glucose 1-phosphate <=> Diphosphate + CDP-glucose (R00956, EC 2.7.7.33). Catalysed by glucose-1-phosphate cytidylyltransferase: rfbF (TREPR_2373).
- D-Glucose => D-Glucose 6-phosphate. ATP + D-Glucose <=> ADP + D-Glucose 6-phosphate (R00299, EC 2.7.1.1). Catalysed by hexokinase: TREPR_1339.
- D-Glucose 6-phosphate <=> D-Fructose 6-phosphate (R00771, EC 5.3.1.9). Catalysed by glucose-6-phosphate isomerase: pgi (TREPR_2249).
- Cellobiose => D-Glucose. Cellobiose + H2O <=> 2 D-Glucose (R00306, EC 3.2.1.21). Catalysed by beta-glucosidase: TREPR_1329; beta-glucosidase: TREPR_1605, TREPR_1611.
- Cellobiose => 6-Phospho-beta-D-glucosyl-(1,4)-D-glucose. Protein N(pi)-phospho-L-histidine + Cellobiose <=> Protein histidine + 6-Phospho-beta-D-glucosyl-(1,4)-D-glucose (R11172, EC 2.7.1.205). Catalysed by cellobiose PTS system EIIA component: TREPR_0466; cellobiose PTS system EIIB component: TREPR_0467; cellobiose PTS system EIIC component: TREPR_0468.
- 6-Phospho-beta-D-glucosyl-(1,4)-D-glucose => D-Glucose 6-phosphate + D-Glucose. 6-Phospho-beta-D-glucosyl-(1,4)-D-glucose + H2O <=> D-Glucose + D-Glucose 6-phosphate (R00839, EC 3.2.1.86). Catalysed by 6-phospho-beta-glucosidase: TREPR_2952, TREPR_0470.
- Cellodextrin => Cellobiose + D-Glucose. Cellodextrin + (n-2) H2O <=> (n-2) D-Glucose + Cellobiose (R02887, EC 3.2.1.21). Catalysed by beta-glucosidase: TREPR_1329; beta-glucosidase: TREPR_1605, TREPR_1611.
- Starch <=> Dextrin + Maltose (R02112, EC 3.2.1.133). Catalysed by cyclomaltodextrinase / maltogenic alpha-amylase / neopullulanase: TREPR_3704.
- Maltose => D-Glucose + Amylose. Amylose + n D-Glucose <=> n Maltose (R05196, EC 2.4.1.25). Catalysed by 4-alpha-glucanotransferase: TREPR_0240, malQ; 4-alpha-glucanotransferase: TREPR_1751.
- Cyclomaltodextrin => Maltodextrin. Cyclomaltodextrin + H2O <=> Maltodextrin (R03122, EC 3.2.1.54). Catalysed by cyclomaltodextrinase / maltogenic alpha-amylase / neopullulanase: TREPR_3704.
- Maltodextrin => Maltose. Maltodextrin + H2O <=> Maltose (R11262, EC 3.2.1.133). Catalysed by cyclomaltodextrinase / maltogenic alpha-amylase / neopullulanase: TREPR_3704.
- D-Fructose => D-Fructose 6-phosphate. ATP + D-Fructose <=> ADP + D-Fructose 6-phosphate (R00760, EC 2.7.1.1, 2.7.1.4). Catalysed by hexokinase: TREPR_1339; fructokinase: TREPR_3599.
- beta-D-Glucoside => D-Glucose. beta-D-Glucoside + H2O <=> D-Glucose + ROH (R03527, EC 3.2.1.21). Catalysed by beta-glucosidase: TREPR_1329; beta-glucosidase: TREPR_1605, TREPR_1611.

This pathway is Starch and sucrose metabolism - Treponema primitia.
KEGG pathway tpi00500
Class: Metabolism > Carbohydrate metabolism

[Modules complete in this genome]
- Glycogen biosynthesis, glucose-1P => glycogen/starch (M00854)
